Organism: Rattus norvegicus (translated from human by orthology)

Regulation collected from pathway and interaction resources:
- Foxp3 regulates transcription of [this gene product] [HTRIdb; PMID 20554955]

Target: Emid1
Identifier: A0A8I5ZXK2